Xam_rpfCGH_CSM_DEGs_workspace (davidoctaviobotero/Xpm_metabolic_model): Valine, leucine and isoleucine degradation
Organism: Xanthomonas phaseoli pv. manihotis str. CIO151
9 reactions and 12 genes.
The model file names no subsystems; reactions are grouped by the subsystem or pathway that their identifiers have in BiGG, VMH, KEGG or MetaCyc, so a group may be only a fragment of its pathway.

1. Dihydrolipoyllysine-residue (2-methylpropanoyl)transferase, Isovaleryl-CoA forming (DHRT_ivcoa), EC 2.3.1.168
   Isovaleryl-CoA + Dihydrolipoamide C8H17NOS2 <=> CoA + S-(3-Methylbutanoyl)-dihydrolipoamide  (cytosol)
   Genes: 1185660.4.peg.412

2. 3-methyl-2-oxobutanoate dehydrogenase, 3-Methyl-1-hydroxybutyl-ThPP transforming (MOD_3mhtpp), EC 1.2.4.4
   Lipoamide C8H15NOS2 + 3-Methyl-1-hydroxybutyl-ThPP <=> Thiamine diphosphate + S-(3-Methylbutanoyl)-dihydrolipoamide  (cytosol)
   Genes: 1185660.4.peg.415 and 1185660.4.peg.414

3. 3-methyl-2-oxobutanoate dehydrogenase (MOD), EC 1.2.4.4
   H+ + 3-Methyl-2-oxobutanoate + Thiamine diphosphate => CO2 + 2-Methyl-1-hydroxypropyl-ThPP  (cytosol)
   Genes: 1185660.4.peg.415 and 1185660.4.peg.414

4. 3-methyl-2-oxobutanoate dehydrogenase, 4-Methyl-2-oxopentanoate transforming (MOD_4mop), EC 1.2.4.4
   H+ + Thiamine diphosphate + 4-Methyl-2-oxopentanoate => CO2 + 3-Methyl-1-hydroxybutyl-ThPP  (cytosol)
   Genes: 1185660.4.peg.415 and 1185660.4.peg.414

5. 3-hydroxyacyl-CoA dehydratase (3-hydroxyisobutyryl-CoA) (mitochondria) (ECOAH12), EC 4.2.1.17
   H2O + 2-Methylprop-2-enoyl-CoA <=> (S)-3-Hydroxyisobutyryl-CoA  (cytosol)
   Genes: 1185660.4.peg.1538 or (1185660.4.peg.912 or 1185660.4.peg.1548 or 1185660.4.peg.1440 or 1185660.4.peg.2234 or 1185660.4.peg.2984)

6. 2 Methylprop 2 enoyl CoA  2 Methylbut 2 enoyl CoA (ECOAH9ir), EC 4.2.1.17
   H2O + Trans-2-Methylbut-2-enoyl-CoA <=> (S)-3-Hydroxy-2-methylbutyryl-CoA  (cytosol)
   Genes: (1185660.4.peg.912 or 1185660.4.peg.2984 or 1185660.4.peg.1548 or 1185660.4.peg.1440 or 1185660.4.peg.2234) or 1185660.4.peg.1538

7. 3 hydroxyacyl CoA dehydrogenase  2 Methylacetoacetyl CoA (HACD9), EC 1.1.1.178, 1.1.1.35
   H+ + NADH + 2-Methyl-3-acetoacetyl-CoA <=> NAD+ + (S)-3-Hydroxy-2-methylbutyryl-CoA  (cytosol)
   Genes: (1185660.4.peg.1538 and (1185660.4.peg.1548 or 1185660.4.peg.2234)) or (1185660.4.peg.2234 or 1185660.4.peg.1548)

8. Methylcrotonoyl-CoA carboxylase (MCCC), EC 6.4.1.4
   H+ + ADP C10H12N5O10P2 + Phosphate + 3-Methylglutaconyl-CoA <=> ATP C10H12N5O13P3 + Bicarbonate + 3-Methylbut-2-enoyl-CoA  (cytosol)
   Genes: 1185660.4.peg.254 or (unknown gene and 1185660.4.peg.255)

9. Methylmalonate-semialdehyde dehydrogenase (acylating) (MMSDH), EC 1.2.1.27
   NADH + CO2 + Propanoyl-CoA <=> NAD+ + CoA + mmsa  (cytosol)
   Genes: 1185660.4.peg.1536

Genes: 1185660.4.peg.412, 1185660.4.peg.1538, 1185660.4.peg.912, 1185660.4.peg.1548, 1185660.4.peg.1440, 1185660.4.peg.2234, 1185660.4.peg.2984, 1185660.4.peg.254, 1185660.4.peg.255, 1185660.4.peg.1536, 1185660.4.peg.415, 1185660.4.peg.414